5-phospho-alpha-D-ribose 1-diphosphate biosynthesis in Anopheles coluzzii

Class: Metabolic intermediate biosynthesis. Proteins placed by automatic annotation (unreviewed entries).

Sub-pathway: 5-phospho-alpha-D-ribose 1-diphosphate from D-ribose 5-phosphate (route I)
Step 1 of 1: ribose-phosphate diphosphokinase (EC 2.7.6.1). Genes: ACON004890 (A0A6E8VKB6)
  D-ribose 5-phosphate + ATP = 5-phospho-alpha-D-ribose 1-diphosphate + AMP + H(+) [RHEA:15609]
